# Efferocytosis - Euwallacea similis
KEGG pathway esim04148
Organism: Euwallacea similis (Eukaryotes > Animals > Insects > Coleoptera)
Derived from the reference map by orthology, which does not show that the pathway is active here.
Class: Cellular Processes > Transport and catabolism

Interactions and regulation (reference wiring, genes placed by orthology):
- 136418107 [ANO4] changes state to Phosphatidylserine.
- 136414697 [XKR4_6_7]/136419608 [XKR4_6_7] changes state to Phosphatidylserine.
- ATP8A binds CDC50.
- ATP8A changes state to Phosphatidylserine.
- Calr binds LRP1.
- LRP1 binds 136410763 [GULP1].
- 136410763 [GULP1] activates Mtl group (Mtl, Rac1, 136408533 [RAC1], 136416684 [RAC1]).
- drpr binds 136410763 [GULP1].
- 136414992 [JAK2] phosphorylates rl.
- Dsor1 phosphorylates rl.
- rl indirectly induces expression of SERCA.
- SERCA indirectly inhibits CaMKII.
- CaMKII phosphorylates 136417196 [P38].
- 136417196 [P38] phosphorylates MAPk-Ak2.
- Crk activates mbc by binding.
- mbc activates Mtl group.
- Ced-12/136417107 [ELMO1] binds mbc.
- Rab5 binds Vps8 group (Vps8, Vps11, Vps16A, dor, car).
- NAD+ activates Sirt1.
- Sirt1 activates exd.
- Vps11 group (Vps11, Vps16A, dor, car, Vps39, lt) binds Rab7.

Genes:
- 136414283: caspase-1-like [K04397; EC 3.4.22.60]
- 136415432: caspase-1-like [K04397; EC 3.4.22.60]
- 136415441: caspase-1-like [K04397; EC 3.4.22.60]
- 136418152: sphingosine kinase 1-like isoform X1 [K04718; EC 2.7.1.91]
- iPLA2-VIA (136411587): (RefSeq) 85/88 kDa calcium-independent phospholipase A2 [K16343; EC 3.1.1.4]
- Tace (136409675): (RefSeq) ADAM 17-like protease isoform X1 [K06059; EC 3.4.24.86]
- 136408701: disintegrin and metalloproteinase domain-containing protein 10-like [K06704; EC 3.4.24.81]
- 136409186: disintegrin and metalloproteinase domain-containing protein 10-like [K06704; EC 3.4.24.81]
- kuz (136410606): (RefSeq) disintegrin and metalloproteinase domain-containing protein 10 isoform X1 [K06704; EC 3.4.24.81]
- sima (136420011): (RefSeq) hypoxia-inducible factor 1-alpha isoform X1 [K08268]
- tgo (136417333): (RefSeq) aryl hydrocarbon receptor nuclear translocator homolog isoform X1 [K09097]
- 136414992: tyrosine-protein kinase hopscotch-like isoform X1 [K04447; EC 2.7.10.2]
- rl (136418694): (RefSeq) mitogen-activated protein kinase 1 [K04371; EC 2.7.11.24]
- Dsor1 (136410396): (RefSeq) dual specificity mitogen-activated protein kinase kinase dSOR1 [K04368; EC 2.7.12.2]
- CrebB (136410086): (RefSeq) cyclic AMP-responsive element-binding protein 1 isoform X1 [K05870]
- SERCA (136413599): (RefSeq) calcium-transporting ATPase sarcoplasmic/endoplasmic reticulum type isoform X1 [K05853; EC 7.2.2.10]
- CaMKII (136415647): (RefSeq) calcium/calmodulin-dependent protein kinase type II alpha chain isoform X1 [K04515; EC 2.7.11.17]
- 136417196: mitogen-activated protein kinase p38b-like [K04441; EC 2.7.11.24]
- MAPk-Ak2 (136409548): (RefSeq) MAP kinase-activated protein kinase 2 [K04443; EC 2.7.11.1]
- 136418107: anoctamin-4 [K19499]
- 136414697: XK-related protein 4-like [K26811]
- 136419608: XK-related protein 6-like [K26811]
- ATP8A (136412989): (RefSeq) probable phospholipid-transporting ATPase IA isoform X1 [K14802; EC 7.6.2.1]
- CDC50 (136409974): (RefSeq) cell cycle control protein 50A isoform X1 [K26935]
- Fak (136410646): (RefSeq) focal adhesion kinase 1 isoform X1 [K05725; EC 2.7.10.2]
- Crk (136417246): (RefSeq) adapter molecule Crk [K04438]
- Ced-12 (136411547): (RefSeq) engulfment and cell motility protein 1 [K12366]
- 136417107: engulfment and cell motility protein 2-like isoform X1 [K12366]
- mbc (136410068): (RefSeq) dedicator of cytokinesis protein 1 isoform X1 [K13708]
- 136408533: ras-like GTP-binding protein RhoL [K04392]
- Mtl (136408929): (RefSeq) ras-related C3 botulinum toxin substrate 1 [K04392]
- Rac1 (136411380): (RefSeq) ras-related protein Rac1 [K04392]
- 136416684: ras-like GTP-binding protein RhoL [K04392]
- Calr (136410082): (RefSeq) calreticulin [K08057]
- LRP1 (136414761): (RefSeq) low-density lipoprotein receptor-related protein 1 [K04550]
- drpr (136412263): (RefSeq) protein draper isoform X1 [K24068]
- 136410763: PTB domain-containing engulfment adapter protein 1-like [K23285]
- Rab5 (136419343): (RefSeq) ras-related protein Rab-5B [K07888]
- Vps8 (136418175): (RefSeq) vacuolar protein sorting-associated protein 8 homolog isoform X1 [K20178]
- Vps11 (136417767): (RefSeq) vacuolar protein sorting-associated protein 11 homolog [K20179]
- Vps16A (136417480): (RefSeq) vacuolar protein sorting-associated protein 16 homolog isoform X1 [K20180]
- dor (136416071): (RefSeq) vacuolar protein sorting-associated protein 18 homolog isoform X1 [K20181]
- car (136412370): (RefSeq) vacuolar protein sorting-associated protein 33A [K20182]
- Rab14 (136418536): ras-related protein Rab-14 [K07881]
- Vps39 (136417379): (RefSeq) vam6/Vps39-like protein [K20183]
- lt (136416578): (RefSeq) vacuolar protein sorting-associated protein 41 homolog [K20184]
- Rab7 (136412768): (RefSeq) ras-related protein rab7 [K07897; EC 3.6.5.2]
- arg (136410207): (RefSeq) arginase, hepatic [K01476; EC 3.5.3.1]
- 136410819: ornithine decarboxylase 1-like [K01581; EC 4.1.1.17]
- 136410896: ornithine decarboxylase 1-like [K01581; EC 4.1.1.17]
- 136410926: ornithine decarboxylase 1-like [K01581; EC 4.1.1.17]
- whd (136416877): (RefSeq) carnitine O-palmitoyltransferase 1, liver isoform isoform X1 [K08765; EC 2.3.1.21]
- 136412481: ubiquinol-cytochrome c reductase iron-sulfur subunit-like [K00411; EC 7.1.1.8]
- 136414278: cytochrome b-c1 complex subunit Rieske, mitochondrial-like [K00411; EC 7.1.1.8]
- Sirt1 (136415361): (RefSeq) NAD-dependent protein deacetylase sirtuin-1 [K11411; EC 2.3.1.286]
- exd (136415032): (RefSeq) homeobox protein extradenticle isoform X1 [K09355]
- 136408368: lipase 3-like [K01052; EC 3.1.1.13]
- C901 (136408372): (RefSeq) uncharacterized protein C901 [K01052; EC 3.1.1.13]
- 136408721: gastric triacylglycerol lipase-like [K01052; EC 3.1.1.13]
- 136409663: lipase 1-like isoform X1 [K01052; EC 3.1.1.13]
- 136409832: gastric triacylglycerol lipase-like [K01052; EC 3.1.1.13]
- 136410571: lipase 3-like [K01052; EC 3.1.1.13]
- 136411012: lipase 3-like [K01052; EC 3.1.1.13]
- 136411013: lipase 3-like [K01052; EC 3.1.1.13]
- 136411034: lipase 1-like [K01052; EC 3.1.1.13]
- 136411035: lipase 1-like [K01052; EC 3.1.1.13]
- 136411036: lipase 3-like [K01052; EC 3.1.1.13]
- 136411195: lipase 3-like isoform X1 [K01052; EC 3.1.1.13]
- 136413260: lipase member N-like [K01052; EC 3.1.1.13]
- 136416443: lipase 3-like [K01052; EC 3.1.1.13]
- 136419563: lipase 3-like [K01052; EC 3.1.1.13]
- 136419564: lipase 3-like [K01052; EC 3.1.1.13]
- 136412175: solute carrier family 2, facilitated glucose transporter member 3-like isoform X1 [K07299]
- Glut1 (136415714): (RefSeq) glucose transporter type 1 isoform X1 [K07299]
- 136418552: tyrosine-protein phosphatase non-receptor type 11-like isoform X1 [K07293; EC 3.1.3.48]
- 136417147
